Phenylalanine, tyrosine and tryptophan biosynthesis - Roseibium porphyridii
KEGG pathway rpop00400
Organism: Roseibium porphyridii (Prokaryotes > Bacteria > Alphaproteobacteria > Roseibium)
Projected from a reference pathway through KEGG orthologs, so not all of it need apply to this organism.
Class: Metabolism > Amino acid metabolism

## Shikimate pathway, phosphoenolpyruvate + erythrose-4P => chorismate (module M00022, complete in this genome)
Step 1: Phosphoenolpyruvate + D-Erythrose 4-phosphate => 2-Dehydro-3-deoxy-D-arabino-heptonate 7-phosphate. Phosphoenolpyruvate + D-Erythrose 4-phosphate + H2O <=> 2-Dehydro-3-deoxy-D-arabino-heptonate 7-phosphate + Orthophosphate (R01826, EC 2.5.1.54). Catalysed by 3-deoxy-7-phosphoheptulonate synthase: K1718_18230.
Step 2: 2-Dehydro-3-deoxy-D-arabino-heptonate 7-phosphate => 3-Dehydroquinate. 2-Dehydro-3-deoxy-D-arabino-heptonate 7-phosphate <=> 3-Dehydroquinate + Orthophosphate (R03083, EC 4.2.3.4). Catalysed by 3-dehydroquinate synthase: aroB (K1718_03440).
Step 3: 3-Dehydroquinate <=> 3-Dehydroshikimate. 3-Dehydroquinate <=> 3-Dehydroshikimate + H2O (R03084, EC 4.2.1.10). Catalysed by 3-dehydroquinate dehydratase II: aroQ (K1718_21280).
Step 4: 3-Dehydroshikimate <=> Shikimate. Shikimate + NADP+ <=> 3-Dehydroshikimate + NADPH + H+ (R02413, EC 1.1.1.25). Catalysed by shikimate dehydrogenase: K1718_02010.
Step 5: Shikimate => Shikimate 3-phosphate. ATP + Shikimate <=> ADP + Shikimate 3-phosphate (R02412, EC 2.7.1.71). Catalysed by shikimate kinase: K1718_03445.
Step 6: Shikimate 3-phosphate <=> 5-O-(1-Carboxyvinyl)-3-phosphoshikimate. Phosphoenolpyruvate + Shikimate 3-phosphate <=> Orthophosphate + 5-O-(1-Carboxyvinyl)-3-phosphoshikimate (R03460, EC 2.5.1.19). Catalysed by 3-phosphoshikimate 1-carboxyvinyltransferase: aroA (K1718_26355).
Step 7: 5-O-(1-Carboxyvinyl)-3-phosphoshikimate => Chorismate. 5-O-(1-Carboxyvinyl)-3-phosphoshikimate <=> Chorismate + Orthophosphate (R01714, EC 4.2.3.5). Catalysed by chorismate synthase: aroC (K1718_22130).

## Tryptophan biosynthesis, chorismate => tryptophan (module M00023, complete in this genome)
Step 1: Chorismate => Anthranilate. Chorismate + Ammonia <=> Anthranilate + Pyruvate + H2O (R00985, EC 4.1.3.27). Catalysed by anthranilate synthase: K1718_17435. Alternatively: Chorismate + L-Glutamine <=> Anthranilate + Pyruvate + L-Glutamate (R00986, EC 4.1.3.27). Catalysed by anthranilate synthase: K1718_17435.
Step 2: Anthranilate <=> N-(5-Phospho-D-ribosyl)anthranilate. N-(5-Phospho-D-ribosyl)anthranilate + Diphosphate <=> Anthranilate + 5-Phospho-alpha-D-ribose 1-diphosphate (R01073, EC 2.4.2.18). Catalysed by anthranilate phosphoribosyltransferase: trpD (K1718_14685).
Step 3: N-(5-Phospho-D-ribosyl)anthranilate <=> 1-(2-Carboxyphenylamino)-1-deoxy-D-ribulose 5-phosphate (R03509, EC 5.3.1.24). Catalysed by phosphoribosylanthranilate isomerase: K1718_01380.
Step 4: 1-(2-Carboxyphenylamino)-1-deoxy-D-ribulose 5-phosphate <=> Indoleglycerol phosphate. 1-(2-Carboxyphenylamino)-1-deoxy-D-ribulose 5-phosphate <=> Indoleglycerol phosphate + CO2 + H2O (R03508, EC 4.1.1.48). Catalysed by indole-3-glycerol phosphate synthase: trpC (K1718_14680).
Step 5: Indoleglycerol phosphate <=> L-Tryptophan. L-Serine + Indoleglycerol phosphate <=> L-Tryptophan + D-Glyceraldehyde 3-phosphate + H2O (R02722, EC 4.2.1.20). Catalysed by tryptophan synthase alpha chain: trpA (K1718_01400); tryptophan synthase beta chain: trpB (K1718_01385).

## Phenylalanine biosynthesis, chorismate => phenylpyruvate => phenylalanine (module M00024, partly present)
Step 1: Chorismate <=> Prephenate (R01715, EC 5.4.99.5). Catalysed by chorismate mutase: K1718_02360.
Step 2: Prephenate => Phenylpyruvate. Prephenate <=> Phenylpyruvate + H2O + CO2 (R01373, EC 4.2.1.51). Catalysed by prephenate dehydratase: K1718_26880.
Step 3: Phenylpyruvate <=> L-Phenylalanine. L-Phenylalanine + 2-Oxoglutarate <=> Phenylpyruvate + L-Glutamate (R00694, EC 2.6.1.1, 2.6.1.9). Catalysed by aspartate aminotransferase: K1718_09105; histidinol-phosphate aminotransferase: hisC (K1718_03075).

## Further reactions
- Prephenate <=> 3-(4-Hydroxyphenyl)pyruvate. Prephenate + NAD+ <=> 3-(4-Hydroxyphenyl)pyruvate + CO2 + NADH + H+ (R01728, EC 1.3.1.12). Catalysed by cyclohexadieny/prephenate dehydrogenase: K1718_03070.
- 3-(4-Hydroxyphenyl)pyruvate <=> L-Tyrosine. L-Tyrosine + 2-Oxoglutarate <=> 3-(4-Hydroxyphenyl)pyruvate + L-Glutamate (R00734, EC 2.6.1.1, 2.6.1.9). Catalysed by aspartate aminotransferase: K1718_09105; histidinol-phosphate aminotransferase: hisC.
- L-Arogenate => L-Tyrosine. L-Arogenate + NAD+ <=> L-Tyrosine + CO2 + NADH + H+ (R00732, EC 1.3.1.43). Catalysed by cyclohexadieny/prephenate dehydrogenase: K1718_03070.
- L-Arogenate => L-Phenylalanine. L-Arogenate <=> L-Phenylalanine + H2O + CO2 (R00691, EC 4.2.1.51). Catalysed by prephenate dehydratase: K1718_26880.
- 3-Dehydroshikimate => 3,4-Dihydroxybenzoate. 3-Dehydroshikimate <=> 3,4-Dihydroxybenzoate + H2O (R01627, EC 4.2.1.118). Catalysed by 3-dehydroshikimate dehydratase: K1718_03215.
- Shikimate <=> 3-Dehydroshikimate. Shikimate + NAD+ <=> 3-Dehydroshikimate + NADH + H+ (R06847, EC 1.1.1.24). Catalysed by quinate/shikimate dehydrogenase (NAD+): K1718_03205.
- Indoleglycerol phosphate <=> Indole. Indoleglycerol phosphate <=> Indole + D-Glyceraldehyde 3-phosphate (R02340, EC 4.2.1.20). Catalysed by tryptophan synthase alpha chain: trpA; tryptophan synthase beta chain: trpB.
- Indole => L-Tryptophan. L-Serine + Indole <=> L-Tryptophan + H2O (R00674, EC 4.2.1.20). Catalysed by tryptophan synthase alpha chain: trpA; tryptophan synthase beta chain: trpB.
- Quinate <=> 3-Dehydroquinate. Quinate + NAD+ <=> 3-Dehydroquinate + NADH + H+ (R01872, EC 1.1.1.24). Catalysed by quinate/shikimate dehydrogenase (NAD+): K1718_03205.

## Modules complete in this genome
- Shikimate pathway, phosphoenolpyruvate + erythrose-4P => chorismate (M00022)
- Tryptophan biosynthesis, chorismate => tryptophan (M00023)
